# Folate transport and metabolism - Varibaculum cambriense
KEGG pathway vcb04981
Organism: Varibaculum cambriense (Prokaryotes > Bacteria > Actinomycetota > Varibaculum)
Derived from the reference map by orthology, which does not show that the pathway is active here.
Class: Organismal Systems > Digestive system

[Genes]
  CYK25_008430: 5-formyltetrahydrofolate cyclo-ligase [K01934; EC 6.3.3.2]
  CYK25_006740: dihydrofolate reductase [K00287; EC 1.5.1.3]
  CYK25_006735: thymidylate synthase [K00560; EC 2.1.1.45]
